Heparan sulfate biosynthesis in Pseudoatta argentina

Class: Glycan metabolism. Proteins placed by automatic annotation (unreviewed entries).

Member: protein xylosyltransferase (EC 2.4.2.26). Genes: Oxt (G6Z78_0003675, A0A836EEE0)
  L-seryl-[protein] + UDP-alpha-D-xylose = 3-O-(beta-D-xylosyl)-L-seryl-[protein] + UDP + H(+) [RHEA:50192]
Other members. Genes: Sfl (G6Z78_0010735, A0A836FIM0)
